GDP-L-fucose biosynthesis via de novo pathway in Arachis hypogaea

Class: Nucleotide-sugar biosynthesis. Proteins placed by automatic annotation (unreviewed entries).

Sub-pathway: GDP-L-fucose from GDP-alpha-D-mannose
Step 2 of 2: GDP-L-fucose synthase (EC 1.1.1.271). Genes: Ahy_B04g071226 (A0A444ZK95), Ahy_A04g018958 (A0A445DF24)
  GDP-beta-L-fucose + NADP(+) = GDP-4-dehydro-alpha-D-rhamnose + NADPH + H(+) [RHEA:18885]
